Target: TRBV28
Organism: Homo sapiens
Evidence: text mining, prediction, high-throughput screens or automatic expansion of pathway diagrams; not curated as such by hand
Identifier: A0A5B6
Protein name: T cell receptor beta variable 28

Text-mined or predicted regulation:
Transcription factors without a cited paper, each regulates transcription of TRBV28: ETS1, TAL1 [PAZAR, DoRothEA confidence D]

Intercellular roles and location: plasma membrane, receptor